Gut microbiome atlas model msp_1150: Arginine and proline metabolism
Organism: unclassified Ruminococcaceae (metagenomic species pangenome msp_1150)
14 reactions.
The model file names no subsystems; reactions are grouped by the subsystem or pathway that their identifiers have in BiGG, VMH, KEGG or MetaCyc, so a group may be only a fragment of its pathway.

- H2O + L-Arginine -> NH3 + Citrulline in the cytosol. L-Arginine iminohydrolase (EC 3.5.3.6), no gene assigned.
- 2-Oxoglutarate + N-Acetylornithine <-> L-Glutamate + 2-Acetamido-5-oxopentanoate in the cytosol. N2-Acetyl-L-ornithine:2-oxoglutarate aminotransferase (EC 2.6.1.11), no gene assigned.
- ATP + L-Glutamate + H+ <-> ADP + L-Glutamyl 5-phosphate in the cytosol. ATP:L-glutamate 5-phosphotransferase (EC 2.7.2.11), no gene assigned.
- NADP + Phosphate + L-Glutamate5-semialdehyde <-> NADPH + L-Glutamyl 5-phosphate in the cytosol. L-Glutamate-5-semialdehyde:NADP+ 5-oxidoreductase (phosphorylationg) (EC 1.2.1.41), no gene assigned.
- Acetyl-CoA + L-Glutamate -> CoA + H+ + N-Acetyl-L-glutamate in the cytosol. Acetyl-CoA:L-glutamate N-acetyltransferase (EC 2.3.1.1), no gene assigned.
- L-Glutamate + N-Acetylornithine <-> Ornithine + N-Acetyl-L-glutamate in the cytosol. N2-Acetyl-L-ornithine:L-glutamate N-acetyltransferase (EC 2.3.1.35), no gene assigned.
- Ornithine + H+ -> CO2 + Putrescine in the cytosol. L-Ornithine carboxy-lyase (EC 4.1.1.17), no gene assigned.
- Acetyl-CoA + Putrescine -> CoA + H+ + N-Acetylputrescine in the cytosol. Acetyl-CoA:alkane-alpha,omega-diamine N-acetyltransferase (EC 2.3.1.57), no gene assigned.
- 2-Oxoglutarate + Putrescine <-> L-Glutamate + 4-Aminobutanal in the cytosol. putrescine:2-oxoglutarate aminotransferase (EC 2.6.1.29, 2.6.1.82), no gene assigned.
- H2O + NAD + 4-Aminobutanal -> NADH + 2 H+ + GABA in the cytosol. 4-aminobutanal:NAD+ 1-oxidoreductase (EC 1.2.1.19, 1.2.1.3), no gene assigned.
- Ornithine + Carbamoylphosphate -> Phosphate + 2 H+ + Citrulline in the cytosol. Carbamoyl-phosphate:L-ornithine carbamoyltransferase (EC 2.1.3.3), no gene assigned.
- ATP + H+ + N-Acetyl-L-glutamate <-> ADP + n-acetylglutamyl-phosphate in the cytosol. ATP:N-acetyl-L-glutamate 5-phosphotransferase (EC 2.7.2.8), no gene assigned.
- NADP + Phosphate + 2-Acetamido-5-oxopentanoate <-> NADPH + n-acetylglutamyl-phosphate in the cytosol. N-Acetyl-L-glutamate-5-semialdehyde:NADP+ 5-oxidoreductase (EC 1.2.1.38), no gene assigned.
- H2O + O2 + gamma-L-Glutamylputrescine -> NH3 + H2O2 + gamma-glutamyl-gamma-butyraldehyde in the cytosol. rxn05124 (EC 1.4.3.-), no gene assigned.